Hydrolases: acting on carbon-nitrogen bonds, other than peptide bonds (EC 3.5) in the metabolic network seed_Seed224324_1 of Aquifex aeolicus (strain VF5)

- Nicotinamide amidohydrolase (rxn00938): nicotinamide + H2O => nicotinate + NH4(+) [cytoplasm]. Genes: peg.695. EC 3.5.1.19
- N-Succinyl-LL-2,6-diaminoheptanedioate amidohydrolase (rxn01973): succinate + (2S,6S)-2,6-diaminopimelate <=> N-succinyl-(2S,6S)-2,6-diaminopimelate + H2O [cytoplasm]. EC 3.5.1.18
- R04336 (rxn03012): (S)-2-amino-6-oxoheptanedioate => H(+) + (S)-2,3,4,5-tetrahydrodipicolinate + H2O [cytoplasm]. EC 3.5.99, 3.5.99.-
- 1-(5-phospho-D-ribosyl)-AMP 1,6-hydrolase (rxn02835): 1-(5-phospho-beta-D-ribosyl)-5-[(5-phospho-beta-D-ribosylamino)methylideneamino]imidazole-4-carboxamide <=> 1-(5-phospho-beta-D-ribosyl)-5'-AMP + H2O [cytoplasm]. Genes: peg.1364. EC 3.5.4.19
- dCTP aminohydrolase (rxn01672): H(+) + dCTP + H2O => dUTP + NH4(+) [cytoplasm]. Genes: peg.1119. EC 3.5.4.13
- IMP 1,2-hydrolase (decyclizing) (rxn00832): IMP + H2O <=> 5-formamido-1-(5-phospho-D-ribosyl)imidazole-4-carboxamide [cytoplasm]. Genes: peg.1359. EC 3.5.4.10, 2.1.2.3
- 5,10-Methenyltetrahydrofolate 5-hydrolase (decyclizing) (rxn01211): (6R)-10-formyltetrahydrofolate + H(+) <=> (6R)-5,10-methenyltetrahydrofolate + H2O [cytoplasm]. Genes: peg.1319. EC 3.5.4.9
- 2,5-Diaminopyrimidine nucleoside triphosphate mutase (rxn03421): 2,5-diamino-6-ribosylamino-4(3H)pyrimidinone 5'-triphosphate <=> 2,5-Diamino-6-(5'-triphosphoryl-3',4'-trihydroxy-2'-oxopentyl)-amino-4-oxopyrimidine [cytoplasm]. Genes: peg.178. EC 3.5.4.16
- GTP 8,9-hydrolase (rxn00302): GTP + 4 H(+) + H2O => Formamidopyrimidine nucleoside triphosphate [cytoplasm]. Genes: peg.178. EC 3.5.4.16
- formamidopyrimidine nucleoside triphosphate amidohydrolase (rxn03419): 2,5-diamino-6-ribosylamino-4(3H)pyrimidinone 5'-triphosphate + H(+) + formate <=> Formamidopyrimidine nucleoside triphosphate + H2O [cytoplasm]. Genes: peg.178. EC 3.5.4.16
- CTP aminohydrolase (rxn00407): CTP + H(+) + H2O => UTP + NH4(+) [cytoplasm]. Genes: peg.1119. EC 3.5.4.13
- 10-Formyltetrahydrofolate amidohydrolase (rxn00691): (6R)-10-formyltetrahydrofolate + H2O => (6S)-5,6,7,8-tetrahydrofolate + H(+) + formate [cytoplasm]. Genes: peg.1262. EC 3.5.1.10
- 2-Amino-4-hydroxy-6-(erythro-1,2,3-trihydroxypropyl) dihydropteridine triphosphate hydrolase (rxn03174): 2,5-Diamino-6-(5'-triphosphoryl-3',4'-trihydroxy-2'-oxopentyl)-amino-4-oxopyrimidine => 7,8-Dihydroneopterin 3'-triphosphate + 3 H(+) + H2O [cytoplasm]. Genes: peg.178. EC 3.5.4.16
- GTP 7,8-8,9-dihydrolase (diphosphate-forming) (rxn00300): GTP + 3 H2O => 2,5-diamino-6-hydroxy-4-(5-phosphoribosylamino)-pyrimidine + diphosphate + 2 H(+) + formate [cytoplasm]. Genes: peg.254. EC 3.5.4.25
- 2,5-Diamino-6-hydroxy-4-(5-phosphoribosylamino)-pyrimidine 2-aminohydrolase (rxn02475): 2,5-diamino-6-hydroxy-4-(5-phosphoribosylamino)-pyrimidine + H(+) + H2O => 5-Amino-6--5-phosphoribosylaminouracil + NH4(+) [cytoplasm]. Genes: peg.322. EC 3.5.4.26
- GTP 7,8-8,9-dihydrolase (rxn00299): GTP + H2O => 7,8-Dihydroneopterin 3'-triphosphate + formate [cytoplasm]. Genes: peg.178. EC 3.5.4.16
- UDP-3-O-[(3R)-3-hydroxymyristoyl]-N-acetylglucosamine amidohydrolase (rxn03146): UDP-3-O-[(3R)-3-hydroxytetradecanoyl]-N-acetyl-alpha-D-glucosamine + H2O <=> UDP-3-O-[(3R)-3-hydroxytetradecanoyl]-alpha-D-glucosamine + acetate [cytoplasm]. Genes: peg.1229. EC 3.5.1.108
- carbamate hydro-lyase (rxn05064): CO2 + NH4(+) <=> 2 H(+) + carbamate [cytoplasm]. EC 3.5.1.110, 4.2.1.104
- (S)-dihydroorotate amidohydrolase (rxn01465): (S)-dihydroorotate + H2O <=> N-carbamoyl-L-aspartate + H(+) [cytoplasm]. Genes: peg.566. EC 3.5.2.3
